DUMP biosynthesis in Petrimonas mucosa

Class: Pyrimidine metabolism. Proteins placed by automatic annotation (unreviewed entries).

Sub-pathway: dUMP from dCTP (dUTP route)
Step 2 of 2: dUTP diphosphatase (EC 3.6.1.23). Genes: dut (ING2E5A_0617, A0A1G4G4I4)
  dUTP + H2O = dUMP + diphosphate + H(+) [RHEA:10248]
